Pyridoxal 5'-phosphate biosynthesis in Senegalimassilia faecalis

Class: Cofactor biosynthesis. Proteins placed by automatic annotation (unreviewed entries).

Member: pyridoxal 5'-phosphate synthase (glutamine hydrolyzing) (EC 4.3.3.6). Genes: pdxS (ET524_03820, A0A4V1QTU8)
  aldehydo-D-ribose 5-phosphate + D-glyceraldehyde 3-phosphate + L-glutamine = pyridoxal 5'-phosphate + L-glutamate + phosphate + 3 H2O + H(+) [RHEA:31507]
Member: pyridoxal 5'-phosphate synthase (glutamine hydrolyzing) (EC 4.3.3.6); glutaminase (EC 3.5.1.2). Genes: pdxT (ET524_03815, A0A4Q2JXR0)
  aldehydo-D-ribose 5-phosphate + D-glyceraldehyde 3-phosphate + L-glutamine = pyridoxal 5'-phosphate + L-glutamate + phosphate + 3 H2O + H(+) [RHEA:31507]
  L-glutamine + H2O = L-glutamate + NH4(+) [RHEA:15889]
